A KEGG organism pathway
Organism: Pseudomonas germanica (Prokaryotes > Bacteria > other Gammaproteobacteria > Pseudomonas)
The steps and any description are KEGG's general ones. This genome's genes are matched to them by orthology.
Only part of this genome's gene assignments is listed here.

## Reaction sequence 1 (genes listed for only part of it)
Step 1: Sulfate <=> Adenylyl sulfate. ATP + Sulfate <=> Diphosphate + Adenylyl sulfate (R00529, EC 2.7.7.4). Catalysed by bifunctional enzyme CysN/CysC: cysN (J0G10_05635); sulfate adenylyltransferase subunit 2: cysD (J0G10_05630).
Step 2: Adenylyl sulfate => 3'-Phosphoadenylyl sulfate. ATP + Adenylyl sulfate <=> ADP + 3'-Phosphoadenylyl sulfate (R00509, EC 2.7.1.25). Catalysed by adenylylsulfate kinase: cysC (J0G10_01815), cysC (J0G10_21710); bifunctional enzyme CysN/CysC: cysN.
Step 3: 3'-Phosphoadenylyl sulfate => Sulfite. Thioredoxin + 3'-Phosphoadenylyl sulfate <=> Thioredoxin disulfide + Sulfite + Adenosine 3',5'-bisphosphate (R02021, EC 1.8.4.8). Catalysed by phosphoadenosine phosphosulfate reductase: J0G10_10165.
Step 4: Sulfite <=> Hydrogen sulfide. Reaction R00858 or R00859.

## Further reactions
* 3-(Methylthio)propanoyl-CoA => 3-(Methylthio)acryloyl-CoA. 3-(Methylthio)propanoyl-CoA + Acceptor <=> 3-(Methylthio)acryloyl-CoA + Reduced acceptor (R11130, EC 1.3.99.41). Catalysed by 3-(methylsulfanyl)propanoyl-CoA dehydrogenase: J0G10_28210, J0G10_28215.
* 3'-Phosphoadenylyl sulfate => Adenylyl sulfate. 3'-Phosphoadenylyl sulfate + H2O <=> Adenylyl sulfate + Orthophosphate (R00508, EC 3.1.3.7). Catalysed by 3'(2'), 5'-bisphosphate nucleotidase: cysQ (J0G10_02445).
* Thiosulfate => Sulfite. Thiosulfate + Cyanide ion <=> Sulfite + Thiocyanate (R01931, EC 2.8.1.1). Catalysed by thiosulfate/3-mercaptopyruvate sulfurtransferase: J0G10_29090; thiosulfate sulfurtransferase: glpE (J0G10_28060).
* Taurine => Sulfite. Taurine + 2-Oxoglutarate + Oxygen <=> Sulfite + Aminoacetaldehyde + Succinate + CO2 (R05320, EC 1.14.11.17). Catalysed by taurine dioxygenase: tauD (J0G10_02280).
* Alkanesulfonate => Sulfite. Alkanesulfonate + Reduced FMN + Oxygen <=> Aldehyde + FMN + Sulfite + H2O (R07210, EC 1.14.14.5). Catalysed by FMN reductase: msuE (J0G10_21025), ssuE (J0G10_29435); alkanesulfonate monooxygenase: ssuD (J0G10_21030), ssuD (J0G10_29425).
* Dimethyl sulfone => Methanesulfonic acid. Dimethyl sulfone + 2 Reduced FMN + 2 Oxygen <=> Methanesulfonic acid + Formaldehyde + 2 FMN + 2 H2O (R10203, EC 1.14.14.35). Catalysed by dimethylsulfone monooxygenase: sfnG (J0G10_15545).
* Methanesulfonic acid => Sulfite. Methanesulfonic acid + Reduced FMN + Oxygen <=> FMN + Sulfite + H2O + Formaldehyde (R10206, EC 1.14.14.34, 1.14.14.5). Catalysed by FMN reductase: msuE, ssuE; alkanesulfonate monooxygenase: ssuD.

## Other genes on the map
* cysT (J0G10_01990): sulfate/thiosulfate transport system permease protein [K02046]
* cysW (J0G10_01995): sulfate/thiosulfate transport system permease protein [K02047]
* tauB (J0G10_02290): taurine transport system ATP-binding protein [K10831; EC 7.6.2.7]
* tauA (J0G10_02295): taurine transport system substrate-binding protein [K15551]
* tauA (J0G10_29450): taurine transport system substrate-binding protein [K15551]
* tauC (J0G10_02285): taurine transport system permease protein [K15552]

Name of this pathway: Sulfur metabolism - Pseudomonas germanica
KEGG pathway pgf00920
Class: Metabolism > Energy metabolism

Sulfur is an essential element for life and the metabolism of organic sulfur compounds plays an important role in the global sulfur cycle. Sulfur occurs in various oxidation states ranging from +6 in sulfate to -2 in sulfide (H2S). Sulfate reduction can occur in both an energy consuming assimilatory pathway and an energy producing dissimilatory pathway. The assimilatory pathway, which is found in a wide range of organisms, produces reduced sulfur compounds for the biosynthesis of S-containing amino acids and does not lead to direct excretion of sulfide. In the dissimilatory pathway, which is restricted to obligatory anaerobic bacterial and archaeal lineages, sulfate (or sulfur) is the terminal electron acceptor of the respiratory chain producing large quantities of inorganic sulfide. Both pathways start from the activation of sulfate by reaction with ATP to form adenylyl sulfate (APS). In the assimilatory pathway APS is converted to 3'-phosphoadenylyl sulfate (PAPS) and then reduced to sulfite, and sulfite is further reduced to sulfide by the assimilatory sulfite reductase. In the dissimilatory pathway APS is directly reduced to sulfite, and sulfite is further reduced to sulfide by the dissimilatory sulfite reductase. The capacity for oxidation of sulfur is quite widespread among bacteria and archaea, comprising phototrophs and chemolithoautotrophs. The SOX (sulfur-oxidation) system is a well-known sulfur oxidation pathway and is found in both photosynthetic and non-photosynthetic sulfur-oxidizing bacteria. Green sulfur bacteria and purple sulfur bacteria carry out anoxygenic photosynthesis with reduced sulfur compounds such as sulfide and elemental sulfur, as well as thiosulfate (in some species with the SOX system), as the electron donor for photoautotrophic growth. In some chemolithoautotrophic sulfur oxidizers (such as Thiobacillus denitrificans), it has been suggested that dissimilatory sulfur reduction enzymes operate in the reverse direction, forming a sulfur oxidation pathway from sulfite to APS and then to sulfate.

## Modules complete in this genome
* Assimilatory sulfate reduction, sulfate => H2S (M00176)
